D-gluconate degradation in Centropus unirufus

Class: Carbohydrate acid metabolism. Proteins placed by automatic annotation (unreviewed entries).

Member: gluconokinase (EC 2.7.1.12). Genes: Idnk (CENUNI_R05114, A0A7K4ZK79)
  D-gluconate + ATP = 6-phospho-D-gluconate + ADP + H(+) [RHEA:19433]
